UMP biosynthesis via salvage pathway in Saccharomyces pastorianus

Class: Pyrimidine metabolism. Proteins placed by automatic annotation (unreviewed entries).

Sub-pathway: UMP from uridine
Step 1 of 1: uridine/cytidine kinase (EC 2.7.1.48). Genes: URK1_2 (GRS66_010469, A0A6C1EFY3)
  uridine + ATP = UMP + ADP + H(+) [RHEA:16825]
  cytidine + ATP = CMP + ADP + H(+) [RHEA:24674]
Step 1 of 1: uridine/cytidine kinase (EC 2.7.1.48). Genes: URK1_1 (GRS66_004545, A0A6C1DYJ6)
  cytidine + ATP = CMP + ADP + H(+) [RHEA:24674]
  uridine + ATP = UMP + ADP + H(+) [RHEA:16825]
